Organism: Magnolia biondii
Source: MapMan bin assignment (PLAZA 5.0)

Homogalacturonan (48):
MBI04_g09498_MAGBIO, MBI16_g24844_MAGBIO, MBI04_g11444_MAGBIO, MBI16_g20583_MAGBIO, MBI04_g11445_MAGBIO, MBI09_g41019_MAGBIO, MBI19_g32873_MAGBIO, MBI09_g02152_MAGBIO, MBI05_g04843_MAGBIO, MBI17_g16532_MAGBIO, MBI12_g15162_MAGBIO, MBI19_g26311_MAGBIO, MBI18_g37565_MAGBIO, MBI10_g18265_MAGBIO, MBI13_g32062_MAGBIO, MBI19_g03250_MAGBIO, MBI19_g34821_MAGBIO, MBI19_g24823_MAGBIO, MBI04_g11446_MAGBIO, MBI04_g41166_MAGBIO, MBI13_g01658_MAGBIO, MBI18_g37155_MAGBIO, MBI18_g37154_MAGBIO, MBI04_g11517_MAGBIO, MBI13_g01661_MAGBIO,
MBI19_g47768_MAGBIO, MBI04_g26924_MAGBIO, MBI19_g03291_MAGBIO, MBI06_g18870_MAGBIO, MBI18_g42565_MAGBIO, MBI04_g00310_MAGBIO, MBI16_g31262_MAGBIO, MBI13_g01698_MAGBIO, MBI16_g09815_MAGBIO, MBI19_g32737_MAGBIO, MBI13_g01659_MAGBIO, MBI16_g07735_MAGBIO, MBI02_g16012_MAGBIO, MBI02_g14227_MAGBIO, MBI04_g11442_MAGBIO, MBI07_g39845_MAGBIO, MBI12_g24113_MAGBIO, MBI19_g44770_MAGBIO, MBI13_g01660_MAGBIO, MBI02_g10110_MAGBIO, MBI18_g25097_MAGBIO, MBI19_g37998_MAGBIO, MBI01_g10119_MAGBIO

Rhamnogalacturonan I (27):
MBI01_g01259_MAGBIO, MBI01_g01267_MAGBIO, MBI01_g44767_MAGBIO, MBI02_g17884_MAGBIO, MBI02_g18925_MAGBIO, MBI02_g35826_MAGBIO, MBI04_g23327_MAGBIO, MBI04_g34122_MAGBIO, MBI05_g14184_MAGBIO, MBI05_g16279_MAGBIO, MBI05_g34468_MAGBIO, MBI05_g35452_MAGBIO, MBI05_g44759_MAGBIO, MBI07_g30179_MAGBIO, MBI09_g16157_MAGBIO, MBI13_g43946_MAGBIO, MBI14_g03531_MAGBIO, MBI16_g44753_MAGBIO, MBI16_g44754_MAGBIO, MBI17_g36353_MAGBIO, MBI18_g09622_MAGBIO, MBI18_g28213_MAGBIO, MBI18_g28449_MAGBIO, MBI19_g17599_MAGBIO, MBI19_g25014_MAGBIO,
MBI19_g32715_MAGBIO, MBI19_g37396_MAGBIO

Rhamnogalacturonan II (6):
MBI06_g38100_MAGBIO, MBI07_g16916_MAGBIO, MBI07_g26935_MAGBIO, MBI07_g32649_MAGBIO, MBI07_g44658_MAGBIO, MBI10_g05703_MAGBIO

Xylogalacturonan (3):
MBI18_g27686_MAGBIO, MBI01_g24439_MAGBIO, MBI14_g22415_MAGBIO

Modification and degradation (27):
MBI02_g01142_MAGBIO, MBI02_g01143_MAGBIO, MBI02_g01144_MAGBIO, MBI02_g27730_MAGBIO, MBI04_g30785_MAGBIO, MBI04_g37714_MAGBIO, MBI05_g22053_MAGBIO, MBI07_g19556_MAGBIO, MBI10_g09191_MAGBIO, MBI10_g17802_MAGBIO, MBI10_g41370_MAGBIO, MBI10_g43119_MAGBIO, MBI12_g26630_MAGBIO, MBI13_g32114_MAGBIO, MBI13_g34259_MAGBIO, MBI16_g14594_MAGBIO, MBI16_g32803_MAGBIO, MBI18_g03856_MAGBIO, MBI18_g18105_MAGBIO, MBI18_g28912_MAGBIO, MBI18_g41906_MAGBIO, MBI18_g42177_MAGBIO, MBI18_g46334_MAGBIO, MBI18_g46620_MAGBIO, MBI18_g47125_MAGBIO,
MBI18_g47302_MAGBIO, MBI19_g40071_MAGBIO

MapMan bin: Cell wall organisation > pectin
Identifier: 21.3
Parent bin: Cell wall organisation
Child terms with annotated genes: Cell wall organisation > pectin > homogalacturonan (48); Cell wall organisation > pectin > rhamnogalacturonan I (27); Cell wall organisation > pectin > rhamnogalacturonan II (6); Cell wall organisation > pectin > xylogalacturonan (3); Cell wall organisation > pectin > modification and degradation (27)
